Dimethylallyl diphosphate biosynthesis in Nereida ignava

Class: Isoprenoid biosynthesis. Proteins placed by automatic annotation (unreviewed entries).

Sub-pathway: dimethylallyl diphosphate from (2E)-4-hydroxy-3-methylbutenyl diphosphate
Step 1 of 1: 4-hydroxy-3-methylbut-2-enyl diphosphate reductase (EC 1.17.7.4). Genes: ispH (NIG5292_00974, A0A0U1NKB7)
  dimethylallyl diphosphate + 2 oxidized [2Fe-2S]-[ferredoxin] + H2O = (2E)-4-hydroxy-3-methylbut-2-enyl diphosphate + 2 reduced [2Fe-2S]-[ferredoxin] + 2 H(+) [RHEA:24825]
  isopentenyl diphosphate + 2 oxidized [2Fe-2S]-[ferredoxin] + H2O = (2E)-4-hydroxy-3-methylbut-2-enyl diphosphate + 2 reduced [2Fe-2S]-[ferredoxin] + 2 H(+) [RHEA:24488]

Sub-pathway: dimethylallyl diphosphate from isopentenyl diphosphate
Step 1 of 1: isopentenyl-diphosphate Delta-isomerase (EC 5.3.3.2). Genes: idi (NIG5292_02603, A0A0U1NQ01)
  isopentenyl diphosphate = dimethylallyl diphosphate [RHEA:23284]
